Tetrahydrofolylpolyglutamate biosynthesis in Saccharomyces kudriavzevii IFO 1802

Class: Cofactor biosynthesis. Proteins placed by automatic annotation (unreviewed entries).

Other members. Genes: YKL132C (SKUD_155503, J5SCN8)
